Pathway: Fatty acid degradation - Pseudomonas promysalinigenes
KEGG pathway pprg00071
Organism: Pseudomonas promysalinigenes (Prokaryotes > Bacteria > other Gammaproteobacteria > Pseudomonas)
Derived from the reference map by orthology, which does not show that the pathway is active here.
Only part of this genome's gene assignments is listed here.
Class: Metabolism > Lipid metabolism

beta-Oxidation (module M00087, complete in this genome):
1. Palmitoyl-CoA => trans-Hexadec-2-enoyl-CoA. Palmitoyl-CoA + FAD <=> trans-Hexadec-2-enoyl-CoA + FADH2 (R01279, EC 1.3.8.7). Catalysed by acyl-CoA dehydrogenase: HU725_009285, HU725_012645.
2. trans-Hexadec-2-enoyl-CoA <=> (S)-3-Hydroxyhexadecanoyl-CoA. (S)-3-Hydroxyhexadecanoyl-CoA <=> trans-Hexadec-2-enoyl-CoA + H2O (R04738, EC 4.2.1.17). Catalysed by enoyl-CoA hydratase: HU725_014825; 3-hydroxyacyl-CoA dehydrogenase / enoyl-CoA hydratase / 3-hydroxybutyryl-CoA epimerase / enoyl-CoA isomerase: fadB (HU725_007620).
3. (S)-3-Hydroxyhexadecanoyl-CoA <=> 3-Oxopalmitoyl-CoA. (S)-3-Hydroxyhexadecanoyl-CoA + NAD+ <=> 3-Oxopalmitoyl-CoA + NADH + H+ (R04737, EC 1.1.1.35). Catalysed by 3-hydroxyacyl-CoA dehydrogenase / enoyl-CoA hydratase / 3-hydroxybutyryl-CoA epimerase / enoyl-CoA isomerase: fadB.
4. 3-Oxopalmitoyl-CoA <=> Tetradecanoyl-CoA + Acetyl-CoA. Tetradecanoyl-CoA + Acetyl-CoA <=> CoA + 3-Oxopalmitoyl-CoA (R03991, EC 2.3.1.16). Catalysed by acetyl-CoA acyltransferase: fadA (HU725_007625).
5. Tetradecanoyl-CoA => trans-Tetradec-2-enoyl-CoA. Tetradecanoyl-CoA + FAD <=> trans-Tetradec-2-enoyl-CoA + FADH2 (R03990, EC 1.3.8.7). Catalysed by acyl-CoA dehydrogenase: HU725_009285, HU725_012645.
6. trans-Tetradec-2-enoyl-CoA <=> (S)-3-Hydroxytetradecanoyl-CoA. (S)-3-Hydroxytetradecanoyl-CoA <=> trans-Tetradec-2-enoyl-CoA + H2O (R04740, EC 4.2.1.17). Catalysed by enoyl-CoA hydratase: HU725_014825; 3-hydroxyacyl-CoA dehydrogenase / enoyl-CoA hydratase / 3-hydroxybutyryl-CoA epimerase / enoyl-CoA isomerase: fadB.
7. (S)-3-Hydroxytetradecanoyl-CoA <=> 3-Oxotetradecanoyl-CoA. (S)-3-Hydroxytetradecanoyl-CoA + NAD+ <=> 3-Oxotetradecanoyl-CoA + NADH (R04739, EC 1.1.1.35). Catalysed by 3-hydroxyacyl-CoA dehydrogenase / enoyl-CoA hydratase / 3-hydroxybutyryl-CoA epimerase / enoyl-CoA isomerase: fadB.
8. 3-Oxotetradecanoyl-CoA <=> Lauroyl-CoA + Acetyl-CoA. Lauroyl-CoA + Acetyl-CoA <=> CoA + 3-Oxotetradecanoyl-CoA (R03858, EC 2.3.1.16). Catalysed by acetyl-CoA acyltransferase: fadA.
9. Lauroyl-CoA => 2-trans-Dodecenoyl-CoA. Lauroyl-CoA + FAD <=> 2-trans-Dodecenoyl-CoA + FADH2 (R03857, EC 1.3.8.7). Catalysed by acyl-CoA dehydrogenase: HU725_009285, HU725_012645.
10. 2-trans-Dodecenoyl-CoA <=> (S)-3-Hydroxydodecanoyl-CoA. (S)-3-Hydroxydodecanoyl-CoA <=> 2-trans-Dodecenoyl-CoA + H2O (R04170, EC 4.2.1.17). Catalysed by enoyl-CoA hydratase: HU725_014825; 3-hydroxyacyl-CoA dehydrogenase / enoyl-CoA hydratase / 3-hydroxybutyryl-CoA epimerase / enoyl-CoA isomerase: fadB.
11. (S)-3-Hydroxydodecanoyl-CoA <=> 3-Oxododecanoyl-CoA. (S)-3-Hydroxydodecanoyl-CoA + NAD+ <=> 3-Oxododecanoyl-CoA + NADH + H+ (R04741, EC 1.1.1.35). Catalysed by 3-hydroxyacyl-CoA dehydrogenase / enoyl-CoA hydratase / 3-hydroxybutyryl-CoA epimerase / enoyl-CoA isomerase: fadB.
12. 3-Oxododecanoyl-CoA <=> Decanoyl-CoA + Acetyl-CoA. Decanoyl-CoA + Acetyl-CoA <=> CoA + 3-Oxododecanoyl-CoA (R04742, EC 2.3.1.16). Catalysed by acetyl-CoA acyltransferase: fadA.
13. Decanoyl-CoA => trans-Dec-2-enoyl-CoA. Decanoyl-CoA + FAD <=> trans-Dec-2-enoyl-CoA + FADH2 (R04754, EC 1.3.8.7). Catalysed by acyl-CoA dehydrogenase: HU725_009285, HU725_012645.
14. trans-Dec-2-enoyl-CoA <=> (S)-Hydroxydecanoyl-CoA. (S)-Hydroxydecanoyl-CoA <=> trans-Dec-2-enoyl-CoA + H2O (R04744, EC 4.2.1.17). Catalysed by enoyl-CoA hydratase: HU725_014825; 3-hydroxyacyl-CoA dehydrogenase / enoyl-CoA hydratase / 3-hydroxybutyryl-CoA epimerase / enoyl-CoA isomerase: fadB.
15. (S)-Hydroxydecanoyl-CoA <=> 3-Oxodecanoyl-CoA. Reaction R04743.
16. 3-Oxodecanoyl-CoA <=> Octanoyl-CoA + Acetyl-CoA. Octanoyl-CoA + Acetyl-CoA <=> CoA + 3-Oxodecanoyl-CoA (R03778, EC 2.3.1.16). Catalysed by acetyl-CoA acyltransferase: fadA.
17. Octanoyl-CoA => trans-Oct-2-enoyl-CoA. Octanoyl-CoA + FAD <=> trans-Oct-2-enoyl-CoA + FADH2 (R03777, EC 1.3.8.7). Catalysed by acyl-CoA dehydrogenase: HU725_009285, HU725_012645.
18. trans-Oct-2-enoyl-CoA <=> (S)-3-Hydroxyoctanoyl-CoA. (S)-3-Hydroxyoctanoyl-CoA <=> trans-Oct-2-enoyl-CoA + H2O (R04746, EC 4.2.1.17). Catalysed by enoyl-CoA hydratase: HU725_014825; 3-hydroxyacyl-CoA dehydrogenase / enoyl-CoA hydratase / 3-hydroxybutyryl-CoA epimerase / enoyl-CoA isomerase: fadB.
19. (S)-3-Hydroxyoctanoyl-CoA <=> 3-Oxooctanoyl-CoA. (S)-3-Hydroxyoctanoyl-CoA + NAD+ <=> 3-Oxooctanoyl-CoA + NADH + H+ (R04745, EC 1.1.1.35). Catalysed by 3-hydroxyacyl-CoA dehydrogenase / enoyl-CoA hydratase / 3-hydroxybutyryl-CoA epimerase / enoyl-CoA isomerase: fadB.
20. 3-Oxooctanoyl-CoA <=> Hexanoyl-CoA + Acetyl-CoA. Hexanoyl-CoA + Acetyl-CoA <=> CoA + 3-Oxooctanoyl-CoA (R04747, EC 2.3.1.16). Catalysed by acetyl-CoA acyltransferase: fadA.
21. Hexanoyl-CoA => trans-Hex-2-enoyl-CoA. Hexanoyl-CoA + FAD <=> trans-Hex-2-enoyl-CoA + FADH2 (R04751, EC 1.3.8.1, 1.3.8.7). Catalysed by butyryl-CoA dehydrogenase: HU725_014830; acyl-CoA dehydrogenase: HU725_009285, HU725_012645.
22. trans-Hex-2-enoyl-CoA <=> (S)-Hydroxyhexanoyl-CoA. (S)-Hydroxyhexanoyl-CoA <=> trans-Hex-2-enoyl-CoA + H2O (R04749, EC 4.2.1.17). Catalysed by enoyl-CoA hydratase: HU725_014825; 3-hydroxyacyl-CoA dehydrogenase / enoyl-CoA hydratase / 3-hydroxybutyryl-CoA epimerase / enoyl-CoA isomerase: fadB.
23. (S)-Hydroxyhexanoyl-CoA <=> 3-Oxohexanoyl-CoA. (S)-Hydroxyhexanoyl-CoA + NAD+ <=> 3-Oxohexanoyl-CoA + NADH + H+ (R04748, EC 1.1.1.35). Catalysed by 3-hydroxyacyl-CoA dehydrogenase / enoyl-CoA hydratase / 3-hydroxybutyryl-CoA epimerase / enoyl-CoA isomerase: fadB.
24. 3-Oxohexanoyl-CoA <=> Butanoyl-CoA + Acetyl-CoA. Acetyl-CoA + Butanoyl-CoA <=> CoA + 3-Oxohexanoyl-CoA (R01177, EC 2.3.1.16, 2.3.1.9). Catalysed by acetyl-CoA C-acetyltransferase: HU725_003765, HU725_009525, HU725_014835, HU725_019955; acetyl-CoA acyltransferase: fadA.
25. Butanoyl-CoA => Crotonoyl-CoA. Butanoyl-CoA + FAD <=> FADH2 + Crotonoyl-CoA (R01175, EC 1.3.8.1, 1.3.8.7). Catalysed by butyryl-CoA dehydrogenase: HU725_014830; acyl-CoA dehydrogenase: HU725_009285, HU725_012645.
26. Crotonoyl-CoA <=> (S)-3-Hydroxybutanoyl-CoA. (S)-3-Hydroxybutanoyl-CoA <=> Crotonoyl-CoA + H2O (R03026, EC 4.2.1.17). Catalysed by enoyl-CoA hydratase: HU725_014825; 3-hydroxyacyl-CoA dehydrogenase / enoyl-CoA hydratase / 3-hydroxybutyryl-CoA epimerase / enoyl-CoA isomerase: fadB.
27. (S)-3-Hydroxybutanoyl-CoA <=> Acetoacetyl-CoA. (S)-3-Hydroxybutanoyl-CoA + NAD+ <=> Acetoacetyl-CoA + NADH + H+ (R01975, EC 1.1.1.35). Catalysed by 3-hydroxyacyl-CoA dehydrogenase / enoyl-CoA hydratase / 3-hydroxybutyryl-CoA epimerase / enoyl-CoA isomerase: fadB.
28. Acetoacetyl-CoA <=> Acetyl-CoA. 2 Acetyl-CoA <=> CoA + Acetoacetyl-CoA (R00238, EC 2.3.1.16, 2.3.1.9). Catalysed by acetyl-CoA C-acetyltransferase: HU725_003765, HU725_009525, HU725_014835, HU725_019955; acetyl-CoA acyltransferase: fadA.

Further reactions:
* Hexadecanoic acid <=> Palmitoyl-CoA. ATP + Hexadecanoic acid + CoA <=> AMP + Palmitoyl-CoA + Diphosphate (R01280, EC 6.2.1.3). Catalysed by long-chain-fatty-acid---CoA ligase: HU725_012735.
* (S)-3-Hydroxybutanoyl-CoA <=> (R)-3-Hydroxybutanoyl-CoA (R03276, EC 5.1.2.3). Catalysed by 3-hydroxyacyl-CoA dehydrogenase / enoyl-CoA hydratase / 3-hydroxybutyryl-CoA epimerase / enoyl-CoA isomerase: fadB.
* Glutaryl-CoA => Crotonoyl-CoA. Glutaryl-CoA + FAD <=> FADH2 + Crotonoyl-CoA + CO2 (R02487, EC 1.3.8.6). Catalysed by glutaryl-CoA dehydrogenase: HU725_000560.
* cis,cis-3,6-Dodecadienoyl-CoA <=> trans,cis-Lauro-2,6-dienoyl-CoA (R04756, EC 5.3.3.8). Catalysed by 3-hydroxyacyl-CoA dehydrogenase / enoyl-CoA hydratase / 3-hydroxybutyryl-CoA epimerase / enoyl-CoA isomerase: fadB.
* Primary alcohol <=> Aldehyde. Primary alcohol + NAD+ <=> Aldehyde + NADH + H+ (R00623, EC 1.1.1.1). Catalysed by alcohol dehydrogenase: yiaY (HU725_010430).

Modules complete in this genome:
* beta-Oxidation, acyl-CoA synthesis (M00086)
* beta-Oxidation (M00087)
